L-proline biosynthesis in Brevundimonas abyssalis TAR-001

Class: Amino-acid biosynthesis. Proteins placed by automatic annotation (unreviewed entries).

Sub-pathway: L-glutamate 5-semialdehyde from L-glutamate
Step 1 of 2: glutamate 5-kinase (EC 2.7.2.11). Genes: proB (MBEBAB_1850, A0A8E0NC20)
  L-glutamate + ATP = L-glutamyl 5-phosphate + ADP [RHEA:14877]
Step 2 of 2: glutamate-5-semialdehyde dehydrogenase (EC 1.2.1.41). Genes: proA (MBEBAB_1851, A0A8E0NC37)
  L-glutamate 5-semialdehyde + phosphate + NADP(+) = L-glutamyl 5-phosphate + NADPH + H(+) [RHEA:19541]
